MapMan bin: Nutrient uptake > nitrogen assimilation > ammonium assimilation > glutamate synthase activities > NADH-dependent glutamate synthase (NADH-GOGAT)
Species: Vaccinium macrocarpon
Database: MapMan bin assignment (PLAZA 5.0)
Identifier: 25.1.4.2.2
Parent bin: Nutrient uptake > nitrogen assimilation > ammonium assimilation > glutamate synthase activities

Genes assigned to this bin (3):
- vmacro06543
- vmacro06546
- vmacro10115
